L-leucine biosynthesis in Nocardiopsis alborubida

Class: Amino-acid biosynthesis. Proteins placed by automatic annotation (unreviewed entries).

Sub-pathway: L-leucine from 3-methyl-2-oxobutanoate
Step 1 of 4: 2-isopropylmalate synthase (EC 2.3.3.13). Genes: leuA (HGB44_07830, A0A7X6RPW1)
  3-methyl-2-oxobutanoate + acetyl-CoA + H2O = (2S)-2-isopropylmalate + CoA + H(+) [RHEA:21524]
Step 2 of 4: 3-isopropylmalate dehydratase (EC 4.2.1.33). Genes: leuC (HGB44_12985, A0A7X6MBV6), leuD (HGB44_12980, A0A7X6MFF8)
  (2R,3S)-3-isopropylmalate = (2S)-2-isopropylmalate [RHEA:32287]
Step 4 of 4: branched-chain-amino-acid transaminase (EC 2.6.1.42). Genes: HGB44_20245 (A0A7X6MFH5)
  L-leucine + 2-oxoglutarate = 4-methyl-2-oxopentanoate + L-glutamate [RHEA:18321]
  L-valine + 2-oxoglutarate = 3-methyl-2-oxobutanoate + L-glutamate [RHEA:24813]
  L-isoleucine + 2-oxoglutarate = (S)-3-methyl-2-oxopentanoate + L-glutamate [RHEA:24801]
